Phospholipid biosynthesis in Acidilobus saccharovorans 345-15

Genome GCF_000144915.1 (Crenarchaeota); 2 of 8 orthologous groups present.

- PgsA, Phosphatidylglycerophosphate synthase (COG0558; EC 2.7.8.5): ASAC_RS02860 (WP_013266478.1, 192 aa)
  a CDP-1,2-diacyl-sn-glycerol + sn-glycerol 3-phosphate = a 1,2-diacyl-sn-glycero-3-phospho-(1'-sn-glycero-3'-phosphate) + CMP + H(+)
- PgpA, Phosphatidylglycerophosphatase A (COG1267; EC 3.1.3.27): ASAC_RS00710 (WP_013266062.1, 360 aa)
  a 1,2-diacyl-sn-glycero-3-phospho-(1'-sn-glycero-3'-phosphate) + H2O = a 1,2-diacyl-sn-glycero-3-phospho-(1'-sn-glycerol) + phosphate
Not found in this genome: PlsB (COG2937), PlsC (COG0204), CdsA (COG0575), Cls (COG1502), Psd (COG0688), PgpB (COG0671)
